AMP biosynthesis via salvage pathway in Kangiella profundi

Class: Purine metabolism. Proteins placed by automatic annotation (unreviewed entries).

Sub-pathway: AMP from ADP
Step 1 of 1: adenylate kinase (EC 2.7.4.3). Genes: adk (CW740_04940, A0A2K9ALX0)
  AMP + ATP = 2 ADP [RHEA:12973]
